Organism: Streptomyces caelestis. Proteins placed by automatic annotation (unreviewed entries).

Other members. Genes: ADK41_19685 (A0A0M9X873), ADK41_01710 (A0A0M9XB07), HDA41_001710 (A0A7W9H1R8)

Pathway: glycosylphosphatidylinositol-anchor biosynthesis (glycolipid biosynthesis) in Streptomyces caelestis.
